Organism: Zea mays Ki3
Source: MaizeGDB_E2P2_Ki3 E2P2 pathway table (computationally predicted pathway/genome database)

Reaction steps:
1. an acyl-CoA + sn-glycerol 3-phosphate => a 2-lysophosphatidate + coenzyme A (EC 2.3.1.15)
   enzyme: glycerol-3-phosphate 1-O-acyltransferase, encoded by Zm00029ab005620, Zm00029ab025160, Zm00029ab049910, Zm00029ab058100, Zm00029ab065180, Zm00029ab119240, Zm00029ab131520, Zm00029ab141690, Zm00029ab164890, Zm00029ab179230, Zm00029ab232940, Zm00029ab303690, Zm00029ab338760, Zm00029ab362940, Zm00029ab366580, Zm00029ab374380, Zm00029ab413230
2. an acyl-CoA + a 2-lysophosphatidate => a phosphatidate + coenzyme A (EC 2.3.1.51)
   enzyme: 1-acylglycerol-3-phosphate O-acyltransferase, encoded by Zm00029ab106010, Zm00029ab118470, Zm00029ab156710, Zm00029ab171980, Zm00029ab228510, Zm00029ab305970
3. H2O + a phosphatidate => phosphate + a 1,2-diacyl-sn-glycerol (EC 3.1.3.4)
   enzyme: phosphatidate phosphatase, encoded by Zm00029ab013660, Zm00029ab044440, Zm00029ab063100, Zm00029ab100610, Zm00029ab141020, Zm00029ab172640, Zm00029ab193320, Zm00029ab194890, Zm00029ab219930, Zm00029ab262560, Zm00029ab303940, Zm00029ab308910, Zm00029ab324300, Zm00029ab350850, Zm00029ab376370
   follows step 4
4. CTP + a 1,2-diacyl-sn-glycerol => CDP + a phosphatidate + H+ (EC 2.7.1.174)
   no enzyme is linked to this step in the database
5. 2 1,2-diacyl-sn-glycerol <=> a triacyl-sn-glycerol + a 2-acylglycerol (EC 2.3.1)
   no enzyme is linked to this step in the database
   follows step 3
6. a phosphatidylcholine + a 1,2-diacyl-sn-glycerol => a triacyl-sn-glycerol + a 2-lysophosphatidylcholine (EC 2.3.1.158)
   enzyme: phospholipid:diacylglycerol acyltransferase, encoded by Zm00029ab043140, Zm00029ab089860, Zm00029ab103230, Zm00029ab152820, Zm00029ab270170, Zm00029ab329660, Zm00029ab346920
   follows step 3
7. a 1,2-diacyl-sn-glycerol + an acyl-CoA => a triacyl-sn-glycerol + coenzyme A (EC 2.3.1.20)
   enzyme: diacylglycerol O-acyltransferase, encoded by Zm00029ab098530, Zm00029ab136140, Zm00029ab162300, Zm00029ab195600, Zm00029ab233570, Zm00029ab272680, Zm00029ab272690, Zm00029ab291230, Zm00029ab298060, Zm00029ab309360, Zm00029ab346920, Zm00029ab352220, Zm00029ab398360, Zm00029ab408780, Zm00029ab436430
   follows step 3

Genes (59): Zm00029ab005620, Zm00029ab025160, Zm00029ab049910, Zm00029ab058100, Zm00029ab065180, Zm00029ab119240, Zm00029ab131520, Zm00029ab141690, Zm00029ab164890, Zm00029ab179230, Zm00029ab232940, Zm00029ab303690, Zm00029ab338760, Zm00029ab362940, Zm00029ab366580, Zm00029ab374380, Zm00029ab413230, Zm00029ab106010, Zm00029ab118470, Zm00029ab156710, Zm00029ab171980, Zm00029ab228510, Zm00029ab305970, Zm00029ab013660, Zm00029ab044440, Zm00029ab063100, Zm00029ab100610, Zm00029ab141020, Zm00029ab172640, Zm00029ab193320, Zm00029ab194890, Zm00029ab219930, Zm00029ab262560, Zm00029ab303940, Zm00029ab308910, Zm00029ab324300, Zm00029ab350850, Zm00029ab376370, Zm00029ab043140, Zm00029ab089860, Zm00029ab103230, Zm00029ab152820, Zm00029ab270170, Zm00029ab329660, Zm00029ab346920, Zm00029ab098530, Zm00029ab136140, Zm00029ab162300, Zm00029ab195600, Zm00029ab233570, Zm00029ab272680, Zm00029ab272690, Zm00029ab291230, Zm00029ab298060, Zm00029ab309360, Zm00029ab352220, Zm00029ab398360, Zm00029ab408780, Zm00029ab436430

The pathway described above is: diacylglycerol and triacylglycerol biosynthesis

Identifier: TRIGLSYN-PWY
Synonyms: triglyceride biosynthesis; Kennedy pathway; TAG biosynthesis
Pathway class: Fatty Acid and Lipid Biosynthesis
Linked pathways: a triacyl-sn-glycerol -> triacylglycerol degradation
Evidence in the reference record: experimental
References: PMID 22910056, 16135509, 2542283, 19150427

Summary (from the reference record of this pathway):
Triacylglycerol (TAG) is the major lipid reserve in plants and animals. The assembly of TAG occurs in the endoplasmic reticulum (ER). Four consecutive reactions are catalyzed by ER membrane bound enzymes. The two intermediates, phosphatidate and 1,2-diacylglycerol, are also substrates for the synthesis of membrane lipids glycosylglycerides and phosphoglycerides. Thus, the last step in the pathway, catalyzed by diacylglycerol acyltransferase, is the only dedicated step in triacylglycerol synthesis. The traditional Kennedy pathway does not include the reaction (EC 2.3.1.158, phospholipid:diacylglycerol acyltransferase, PDAT) where phospholipid is utilized as the acyl donor in TAG formation. The role of the PDAT route in TAG biosynthesis was clearly shown in yeast[PMID 10829075]. PDAT activity in plants was demonstrated in a few oil seed plants including caster bean[PMID 10829075]. The caster bean seeds have a high content of ricinoleat in the seed oil. Ricinoleat and other unusual fatty acids are modified from acyl groups linked to phospholipids, and transferred to TAG afterwards. PDAT was proposed playing an important role in the last step. However, the contribution of PDAT to TAG biosynthesis in other plants is not clear. Overexpressing or knockout of the Arabidopsis PDAT had no effect on TAG biosynthesis[PMID 15247387, 15907694]. The constitution of different species of saturated and unsaturated fatty acids at the sn-1, sn-2, and sn-3 positions of the glycerol backbone varies among different plants, and is determined by substrate specificities of the three acyltransferases involved in this pathway. The composition of distinct fatty acids in TAG determines the quality and property of lipids of different plants, and also contributes to cold temperature sensitivity of different plants.
